MapMan bin: RNA biosynthesis > transcriptional activation > PHD finger transcription factor
Species: Ostreococcus lucimarinus
Database: MapMan bin assignment (Mercator4 X4, Ensembl Plants 39)
Identifier: 15.7.31
Parent bin: RNA biosynthesis > transcriptional activation

Genes assigned to this bin (1):
- OSTLU_24586 (hypothetical protein)
